# Lipoic acid metabolism - Babesia microti
KEGG pathway bmic00785
Organism: Babesia microti (Eukaryotes > Protists > Alveolates > Apicomplexans)
Derived from the reference map by orthology, which does not show that the pathway is active here.
Class: Metabolism > Metabolism of cofactors and vitamins

## Glycine cleavage system (module M00621, partly present)
Step 1: Glycine + Lipoylprotein => [Protein]-S8-aminomethyldihydrolipoyllysine + CO2. Reaction R03425. No gene is listed for this step.
Step 2: [Protein]-S8-aminomethyldihydrolipoyllysine + Tetrahydrofolate <=> Dihydrolipoylprotein + 5,10-Methylenetetrahydrofolate + Ammonia (R04125, EC 2.1.2.10). Catalysed by glycine cleavage system T protein (aminomethyltransferase): BMR1_02g03180.
Step 3: Dihydrolipoylprotein <=> Lipoylprotein. Dihydrolipoylprotein + NAD+ <=> Lipoylprotein + NADH + H+ (R03815, EC 1.8.1.4). Catalysed by dihydrolipoyl dehydrogenase: BMR1_03g04265.
Step 4: From the substrate of step 2: Glycine + Tetrahydrofolate => Ammonia + 5,10-Methylenetetrahydrofolate. Glycine + Tetrahydrofolate + NAD+ <=> 5,10-Methylenetetrahydrofolate + Ammonia + CO2 + NADH + H+ (R01221, EC 1.4.1.27). Catalysed by dihydrolipoyl dehydrogenase: BMR1_03g04265; glycine cleavage system T protein (aminomethyltransferase): BMR1_02g03180.

## Further reactions
Enzyme N6-(dihydrolipoyl)lysine <=> Enzyme N6-(lipoyl)lysine. Enzyme N6-(dihydrolipoyl)lysine + NAD+ <=> Enzyme N6-(lipoyl)lysine + NADH + H+ (R07618, EC 1.8.1.4). Catalysed by dihydrolipoyl dehydrogenase: BMR1_03g04265.
Links Enzyme N6-(dihydrolipoyl)lysine + 2-Methylpropanoyl-CoA and [Dihydrolipoyllysine-residue (2-methylpropanoyl)transferase] S-(2-methylpropanoyl)dihydrolipoyllysine. 2-Methylpropanoyl-CoA + Enzyme N6-(dihydrolipoyl)lysine <=> CoA + [Dihydrolipoyllysine-residue (2-methylpropanoyl)transferase] S-(2-methylpropanoyl)dihydrolipoyllysine (R02662, EC 2.3.1.168). Catalysed by 2-oxoisovalerate dehydrogenase E2 component (dihydrolipoyl transacylase): BMR1_02g02985.
Links Enzyme N6-(dihydrolipoyl)lysine + (S)-2-Methylbutanoyl-CoA and [Dihydrolipoyllysine-residue (2-methylpropanoyl)transferase] S-(2-methylbutanoyl)dihydrolipoyllysine. (S)-2-Methylbutanoyl-CoA + Enzyme N6-(dihydrolipoyl)lysine <=> CoA + [Dihydrolipoyllysine-residue (2-methylpropanoyl)transferase] S-(2-methylbutanoyl)dihydrolipoyllysine (R03174, EC 2.3.1.168). Catalysed by 2-oxoisovalerate dehydrogenase E2 component (dihydrolipoyl transacylase): BMR1_02g02985.
Links Enzyme N6-(dihydrolipoyl)lysine + 3-Methylbutanoyl-CoA and [Dihydrolipoyllysine-residue (2-methylpropanoyl)transferase] S-(3-methylbutanoyl)dihydrolipoyllysine. 3-Methylbutanoyl-CoA + Enzyme N6-(dihydrolipoyl)lysine <=> CoA + [Dihydrolipoyllysine-residue (2-methylpropanoyl)transferase] S-(3-methylbutanoyl)dihydrolipoyllysine (R04097, EC 2.3.1.168). Catalysed by 2-oxoisovalerate dehydrogenase E2 component (dihydrolipoyl transacylase): BMR1_02g02985.
2-Oxoglutarate + Thiamin diphosphate => 3-Carboxy-1-hydroxypropyl-ThPP. 2-Oxoglutarate + Thiamin diphosphate <=> 3-Carboxy-1-hydroxypropyl-ThPP + CO2 (R00621, EC 1.2.4.2). Catalysed by 2-oxoglutarate dehydrogenase E1 component: BMR1_02g02045.
3-Carboxy-1-hydroxypropyl-ThPP + Enzyme N6-(lipoyl)lysine <=> [Dihydrolipoyllysine-residue succinyltransferase] S-succinyldihydrolipoyllysine + Thiamin diphosphate (R03316, EC 1.2.4.2). Catalysed by 2-oxoglutarate dehydrogenase E1 component: BMR1_02g02045.
Links Thiamin diphosphate + 3-Methyl-2-oxobutanoic acid and 2-Methyl-1-hydroxypropyl-ThPP. 3-Methyl-2-oxobutanoic acid + Thiamin diphosphate <=> 2-Methyl-1-hydroxypropyl-ThPP + CO2 (R07599, EC 1.2.4.4). Catalysed by 2-oxoisovalerate dehydrogenase E1 component subunit alpha: BmR1_04g05895; 2-oxoisovalerate dehydrogenase E1 component subunit beta: BMR1_03g00768.
Links 2-Methyl-1-hydroxypropyl-ThPP + Enzyme N6-(lipoyl)lysine and Thiamin diphosphate + [Dihydrolipoyllysine-residue (2-methylpropanoyl)transferase] S-(2-methylpropanoyl)dihydrolipoyllysine. 2-Methyl-1-hydroxypropyl-ThPP + Enzyme N6-(lipoyl)lysine <=> [Dihydrolipoyllysine-residue (2-methylpropanoyl)transferase] S-(2-methylpropanoyl)dihydrolipoyllysine + Thiamin diphosphate (R07600, EC 1.2.4.4). Catalysed by 2-oxoisovalerate dehydrogenase E1 component subunit alpha: BmR1_04g05895; 2-oxoisovalerate dehydrogenase E1 component subunit beta: BMR1_03g00768.
Links Thiamin diphosphate + 4-Methyl-2-oxopentanoate and 3-Methyl-1-hydroxybutyl-ThPP. 4-Methyl-2-oxopentanoate + Thiamin diphosphate <=> 3-Methyl-1-hydroxybutyl-ThPP + CO2 (R07601, EC 1.2.4.4). Catalysed by 2-oxoisovalerate dehydrogenase E1 component subunit alpha: BmR1_04g05895; 2-oxoisovalerate dehydrogenase E1 component subunit beta: BMR1_03g00768.
Links 3-Methyl-1-hydroxybutyl-ThPP + Enzyme N6-(lipoyl)lysine and Thiamin diphosphate + [Dihydrolipoyllysine-residue (2-methylpropanoyl)transferase] S-(3-methylbutanoyl)dihydrolipoyllysine. 3-Methyl-1-hydroxybutyl-ThPP + Enzyme N6-(lipoyl)lysine <=> [Dihydrolipoyllysine-residue (2-methylpropanoyl)transferase] S-(3-methylbutanoyl)dihydrolipoyllysine + Thiamin diphosphate (R07602, EC 1.2.4.4). Catalysed by 2-oxoisovalerate dehydrogenase E1 component subunit alpha: BmR1_04g05895; 2-oxoisovalerate dehydrogenase E1 component subunit beta: BMR1_03g00768.
Links Thiamin diphosphate + (S)-3-Methyl-2-oxopentanoic acid and 2-Methyl-1-hydroxybutyl-ThPP. (S)-3-Methyl-2-oxopentanoic acid + Thiamin diphosphate <=> 2-Methyl-1-hydroxybutyl-ThPP + CO2 (R07603, EC 1.2.4.4). Catalysed by 2-oxoisovalerate dehydrogenase E1 component subunit alpha: BmR1_04g05895; 2-oxoisovalerate dehydrogenase E1 component subunit beta: BMR1_03g00768.
Links 2-Methyl-1-hydroxybutyl-ThPP + Enzyme N6-(lipoyl)lysine and Thiamin diphosphate + [Dihydrolipoyllysine-residue (2-methylpropanoyl)transferase] S-(2-methylbutanoyl)dihydrolipoyllysine. 2-Methyl-1-hydroxybutyl-ThPP + Enzyme N6-(lipoyl)lysine <=> [Dihydrolipoyllysine-residue (2-methylpropanoyl)transferase] S-(2-methylbutanoyl)dihydrolipoyllysine + Thiamin diphosphate (R07604, EC 1.2.4.4). Catalysed by 2-oxoisovalerate dehydrogenase E1 component subunit alpha: BmR1_04g05895; 2-oxoisovalerate dehydrogenase E1 component subunit beta: BMR1_03g00768.
[Dihydrolipoyllysine-residue succinyltransferase] S-glutaryldihydrolipoyllysine => Enzyme N6-(dihydrolipoyl)lysine + Glutaryl-CoA. Glutaryl-CoA + Enzyme N6-(dihydrolipoyl)lysine <=> CoA + [Dihydrolipoyllysine-residue succinyltransferase] S-glutaryldihydrolipoyllysine (R02571, EC 2.3.1.61). Catalysed by 2-oxoglutarate dehydrogenase E2 component (dihydrolipoamide succinyltransferase): BMR1_02g00730.
[Dihydrolipoyllysine-residue succinyltransferase] S-succinyldihydrolipoyllysine => Succinyl-CoA + Enzyme N6-(dihydrolipoyl)lysine. Succinyl-CoA + Enzyme N6-(dihydrolipoyl)lysine <=> CoA + [Dihydrolipoyllysine-residue succinyltransferase] S-succinyldihydrolipoyllysine (R02570, EC 2.3.1.61). Catalysed by 2-oxoglutarate dehydrogenase E2 component (dihydrolipoamide succinyltransferase): BMR1_02g00730.
(R)-Lipoate => Lipoyl-AMP. ATP + (R)-Lipoate <=> Diphosphate + Lipoyl-AMP (R07770, EC 6.3.1.20). Catalysed by lipoate---protein ligase: BMR1_03g02215.
Octanoic acid => [Lipoyl-carrier protein E2]-N6-octanoyl-L-lysine. ATP + Octanoic acid + Lipoyl-carrier protein E2 <=> [Lipoyl-carrier protein E2]-N6-octanoyl-L-lysine + AMP + Diphosphate (R12429, EC 6.3.1.20). Catalysed by lipoate---protein ligase: BMR1_03g02215.
(R)-Lipoate => Lipoylprotein. ATP + (R)-Lipoate + Glycine cleavage system H <=> Lipoylprotein + AMP + Diphosphate (R12433, EC 6.3.1.20). Catalysed by lipoate---protein ligase: BMR1_03g02215.
Dihydrolipoate => Dihydrolipoyl-AMP. ATP + Dihydrolipoate <=> Dihydrolipoyl-AMP + Diphosphate (R12434). Catalysed by lipoate---protein ligase: BMR1_03g02215.
(R)-Lipoate => Enzyme N6-(lipoyl)lysine. ATP + (R)-Lipoate + Lipoyl-carrier protein E2 <=> Enzyme N6-(lipoyl)lysine + AMP + Diphosphate (R12449, EC 6.3.1.20). Catalysed by lipoate---protein ligase: BMR1_03g02215.
